Organism: Novosphingobium lindaniclasticum LE124. Proteins placed by automatic annotation (unreviewed entries).

Member: ribonucleoside-diphosphate reductase (EC 1.17.4.1). Genes: L284_07870 (T0HM79), L284_13825 (T0HNK5)
  a 2'-deoxyribonucleoside 5'-diphosphate + [thioredoxin]-disulfide + H2O = a ribonucleoside 5'-diphosphate + [thioredoxin]-dithiol [RHEA:23252]

Pathway: DNA replication (genetic information processing) in Novosphingobium lindaniclasticum LE124.
